EMBL GEMs Faecalicatena contorta 2789STDY5834876: Xylan Metabolism
Organism: Faecalicatena contorta 2789STDY5834876
4 reactions and 1 gene.
The model file names no subsystems; reactions are grouped by the subsystem or pathway that their identifiers have in BiGG, VMH, KEGG or MetaCyc, so a group may be only a fragment of its pathway.

- H2O + Xylan (4 backbone units, 1 glcur side chain) <=> D-Glucuronate + Xylotetraose in the cytosol. Alpha-glucuronidase, de-branching xylan, no gene assigned.
- 3 H2O + Xylotetraose <=> 4 D-Xylose in the cytosol. Exo-xylosidase, encoded by WP_055154681.1.
- 2 H2O + Xylotriose <=> 3 D-Xylose in the cytosol. Exo-xylosidase, encoded by WP_055154681.1.
- H2O + Xylobiose <=> 2 D-Xylose in the cytosol. Exo-xylosidase, encoded by WP_055154681.1.